Lipopolysaccharide Biosynthesis / Recycling in Bartonella grahamii as4aup
Subsystem of EMBL GEMs Bartonella grahamii as4aup, a genome-scale metabolic model of Bartonella grahamii as4aup. It holds 17 reactions and 13 genes.
The model file names no subsystems; reactions are grouped by the subsystem or pathway that their identifiers have in BiGG, VMH, KEGG or MetaCyc, so a group may be only a fragment of its pathway.

- D-Arabinose 5-phosphate + H2O + Phosphoenolpyruvate -> 3-Deoxy-D-manno-octulosonate 8-phosphate + Phosphate in the cytosol. 3-deoxy -D-manno-octulosonic -acid 8-phosphate synthase (EC 2.5.1.55), encoded by WP_012754995.1.
- H2O + 3-Deoxy-D-manno-octulosonate 8-phosphate -> 3-Deoxy-D-manno-2-octulosonate + Phosphate in the cytosol. 3-deoxy-manno-octulosonate-8-phosphatase (EC 3.1.3.45), no gene assigned.
- CTP + 3-Deoxy-D-manno-2-octulosonate -> CMP-3-deoxy-D-manno-octulosonate + Diphosphate in the cytosol. 3-deoxy-manno-octulosonate cytidylyltransferase (EC 2.7.7.38), encoded by WP_012754647.1.
- CMP-3-deoxy-D-manno-octulosonate + 2,3,2'3'-Tetrakis(beta-hydroxymyristoyl)-D-glucosaminyl-1,6-beta-D-glucosamine 1,4'-bisphosphate -> CMP + H+ + KDO-lipid IV(A) in the cytosol. 3-deoxy-D-manno-octulosonic acid transferase (EC 2.4.99.12), encoded by WP_012754675.1.
- CMP-3-deoxy-D-manno-octulosonate + KDO-lipid IV(A) -> CMP + H+ + KDO(2)-lipid IV(A) in the cytosol. 3-deoxy-D-manno-octulosonic acid transferase (EC 2.4.99.13), encoded by WP_012754675.1.
- Dodecanoyl-ACP (n-C12:0ACP) + KDO(2)-lipid IV(A) -> Acyl carrier protein + KDO(2)-lipid IV(A) with laurate in the cytosol. Endotoxin Synthesis (lauroyl transferase) (EC 2.3.1.241), encoded by WP_026500734.1.
- (R)-3-Hydroxytetradecanoyl-[acyl-carrier protein] + UDP-N-acetyl-D-glucosamine <-> Acyl carrier protein + UDP-3-O-(3-hydroxytetradecanoyl)-N-acetylglucosamine in the cytosol. UDP-N-acetylglucosamine acyltransferase (EC 2.3.1.129), encoded by WP_012755050.1 or (WP_004860281.1 and WP_012755050.1).
- H2O + UDP-3-O-(3-hydroxytetradecanoyl)-N-acetylglucosamine -> Acetate + UDP-3-O-(3-hydroxytetradecanoyl)-D-glucosamine in the cytosol. UDP-3-O-acetylglucosamine deacetylase (EC 3.5.1.108), encoded by WP_015856634.1.
- (R)-3-Hydroxytetradecanoyl-[acyl-carrier protein] + UDP-3-O-(3-hydroxytetradecanoyl)-D-glucosamine -> Acyl carrier protein + H+ + UDP-2,3-bis(3-hydroxytetradecanoyl)glucosamine in the cytosol. UDP-3-O-(3-hydroxymyristoyl)glucosamine acyltransferase (EC 2.3.1.191), encoded by WP_012755048.1.
- 2,3-Bis(3-hydroxytetradecanoyl)-beta-D-glucosaminyl 1-phosphate + UDP-2,3-bis(3-hydroxytetradecanoyl)glucosamine -> H+ + Lipid A Disaccharide + UDP in the cytosol. Lipid A disaccaride synthase (EC 2.4.1.182), encoded by WP_012755052.1.
- ATP + Lipid A Disaccharide -> ADP + H+ + 2,3,2'3'-Tetrakis(beta-hydroxymyristoyl)-D-glucosaminyl-1,6-beta-D-glucosamine 1,4'-bisphosphate in the cytosol. Tetraacyldisaccharide 4'kinase (EC 2.7.1.130), encoded by WP_012754676.1.
- H2O + UDP-2,3-bis(3-hydroxytetradecanoyl)glucosamine -> 2 H+ + 2,3-Bis(3-hydroxytetradecanoyl)-beta-D-glucosaminyl 1-phosphate + UMP in the cytosol. UDP-sugar hydrolase (EC 3.6.1.54), no gene assigned.
- KDO(2)-lipid IV(A) with laurate + Myristoyl-ACP (n-C14:0ACP) -> Acyl carrier protein + KDO(2)-lipid (A) in the cytosol. Endotoxin Synthesis (myristoyl transferase) (EC 2.3.1.243), no gene assigned.
- ATP [cytosol] + H2O [cytosol] + KDO(2)-lipid (A) [cytosol] -> ADP [cytosol] + H+ [cytosol] + Phosphate [cytosol] + KDO(2)-lipid (A) [periplasm]. Lipid A transport via ABC system (periplasm), encoded by WP_012754474.1 or WP_012754947.1 or WP_015856960.1.
- KDO(2)-lipid (A) + Phosphatidylethanolamine (dihexadec-9enoyl, n-C16:1) -> 1,2-Diacyl-sn-glycerol (dihexadec-9-enoyl, n-C16:1) + Phosphoethanolamine KDO(2)-lipid (A) in the periplasm. Phosphoethanolamine transferase (c-C16:1), no gene assigned.
- Phosphoethanolamine KDO(2)-lipid (A) [periplasm] -> Phosphoethanolamine KDO(2)-lipid (A) [extracellular space]. Phosphoethanolamine lipid A transport via vector (periplasm to extracellular), no gene assigned.
- KDO(2)-lipid (A) + Phosphatidylethanolamine (dioctadec-11-enoyl, n-C18:1) -> 1,2-Diacyl-sn-glycerol (dioctadec-11-enoyl, n-C18:1) + Phosphoethanolamine KDO(2)-lipid (A) in the periplasm. Phosphoethanolamine transferase (c-C16:1), no gene assigned.

Genes: WP_026500734.1, WP_012754647.1, WP_012754995.1, WP_012754474.1, WP_012754947.1, WP_015856960.1, WP_012755052.1, WP_012754675.1, WP_012754676.1, WP_012755048.1, WP_012755050.1, WP_004860281.1, WP_015856634.1